UMP biosynthesis via salvage pathway in Pilimelia anulata

Class: Pyrimidine metabolism. Proteins placed by automatic annotation (unreviewed entries).

Other members. Genes: upp (GCM10010123_23460, A0A8J3BAV2)
